Organism: Mus musculus (translated from human by orthology)

Regulation collected from pathway and interaction resources:
1. Jam2 (Junctional adhesion molecule B) acts on [this gene product] [Baccin2019, CellCall, CellChatDB, CellPhoneDB, HPRD, ICELLNET, KEGG, Lit-BM-17, Wang, Wojtowicz2020, connectomeDB2020; PMID 24357068, 11590146, 16093349, 12070135, 11823489, 21982860]
2. Pard3 activates [this gene product] [Cellinker, DOMINO, HINT, SPIKE, Wang; PMID 17916321, 17057644, 12953056]
3. [this gene product] ([this gene product]) acts on [this gene product] [Baccin2019, CellChatDB, CellPhoneDB, ICELLNET, Lit-BM-17; PMID 16118203, 21982860]
4. Mxra8 (Matrix remodeling-associated protein 8) acts on [this gene product] [Cellinker; PMID 32589946]
5. Signalling regulators without a cited paper, each inhibits [this gene product]: Ppp2ca, Ppp2cb, Ppp2r1a, Ppp2r1b [Wang]
6. Signalling regulators without a cited paper, each activates [this gene product]: Prkca, Prkcb, Prkcd, Prkce, Prkcg, Prkch, Prkcq [Wang]
7. Ar (Androgen receptor) regulates transcription of [this gene product] [HTRIdb; PMID 20610535]
8. Binding partners, no direction known: Gm49486 [HINT, HPRD; PMID 15811349, 33961781]

Target: Jam3
Identifier: Q9D8B7
Protein name: Junctional adhesion molecule C